L-histidine degradation into L-glutamate in Thermomonas hydrothermalis

Class: Amino-acid degradation. Proteins placed by automatic annotation (unreviewed entries).

Sub-pathway: N-formimidoyl-L-glutamate from L-histidine
Step 2 of 3: urocanate hydratase (EC 4.2.1.49). Genes: hutU (SAMN02745204_01043, A0A1M4VYU9)
  4-imidazolone-5-propanoate = trans-urocanate + H2O [RHEA:13101]
Step 3 of 3: imidazolonepropionase (EC 3.5.2.7). Genes: hutI (SAMN02745204_01048, A0A1M4VZA9)
  4-imidazolone-5-propanoate + H2O = N-formimidoyl-L-glutamate [RHEA:23660]

Sub-pathway: L-glutamate from N-formimidoyl-L-glutamate (hydrolase route)
Step 1 of 1: formimidoylglutamase (EC 3.5.3.8). Genes: hutG (SAMN02745204_01045, A0A1M4VZ18)
  N-formimidoyl-L-glutamate + H2O = formamide + L-glutamate [RHEA:22492]
